Adenosylcobalamin biosynthesis in Martelella radicis

Class: Cofactor biosynthesis. Proteins placed by automatic annotation (unreviewed entries).

Sub-pathway: adenosylcobalamin from cob(II)yrinate a,c-diamide
Step 2 of 7: corrinoid adenosyltransferase (EC 2.5.1.17). Genes: GGR30_004252 (A0A7W6KMZ3)
  2 cob(II)alamin + reduced [electron-transfer flavoprotein] + 2 ATP = 2 adenosylcob(III)alamin + 2 triphosphate + oxidized [electron-transfer flavoprotein] + 3 H(+) [RHEA:28671]
  2 cob(II)yrinate a,c diamide + reduced [electron-transfer flavoprotein] + 2 ATP = 2 adenosylcob(III)yrinate a,c-diamide + 2 triphosphate + oxidized [electron-transfer flavoprotein] + 3 H(+) [RHEA:11528]
Step 5 of 7: adenosylcobinamide-phosphate guanylyltransferase (EC 2.7.7.62); adenosylcobinamide kinase (EC 2.7.1.156). Genes: GGR30_001704 (A0A7W6KI91)
  adenosylcob(III)inamide phosphate + GTP + H(+) = adenosylcob(III)inamide-GDP + diphosphate [RHEA:22712]
  adenosylcob(III)inamide + GTP = adenosylcob(III)inamide phosphate + GDP + H(+) [RHEA:15765]
  adenosylcob(III)inamide + ATP = adenosylcob(III)inamide phosphate + ADP + H(+) [RHEA:15769]
Step 7 of 7: adenosylcobinamide-GDP ribazoletransferase (EC 2.7.8.26). Genes: cobS (GGR30_001566, A0A7W6KI90)
  alpha-ribazole + adenosylcob(III)inamide-GDP = adenosylcob(III)alamin + GMP + H(+) [RHEA:16049]
  alpha-ribazole 5'-phosphate + adenosylcob(III)inamide-GDP = adenosylcob(III)alamin 5'-phosphate + GMP + H(+) [RHEA:23560]
